One subsystem of ecModel_batch_curated (Yeast-Species-GEMs, ec_Tetrapisispora_phaffii_GEM), a genome-scale metabolic model of Tetrapisispora phaffii: 7 reactions and 8 genes.

- ATP + FMN + H+ -> diphosphate + FAD in the cytoplasm. FMN adenylyltransferase (EC 2.7.7.2), encoded by G8C0V8_TETPH or G8BMP3_TETPH.
- GTP + 3 H2O -> 2,5-diamino-4-hydroxy-6-(5-phosphoribosylamino)pyrimidine + diphosphate + formate + 2 H+ in the cytoplasm. GTP cyclohydrolase II (EC 3.5.4.25), encoded by G8C0J8_TETPH.
- 2,5-diamino-4-hydroxy-6-(5-phosphoribosylamino)pyrimidine + H+ + NADPH -> 2,5-diamino-6-(5-phosphono)ribitylamino-4(3H)-pyrimidinone + NADP(+) in the cytoplasm. 2,5-diamino-6-ribosylamino-4(3H)-pyrimidinone 5'-phosphate reductase (NADPH) (EC 1.1.1.302), encoded by G8BMN3_TETPH.
- 2,5-diamino-6-(5-phosphono)ribitylamino-4(3H)-pyrimidinone + H+ + H2O -> 5-amino-6-(5-phosphoribitylamino)uracil + ammonium in the cytoplasm. 2,5-diamino-6-ribitylamino-4(3H)-pyrimidinone 5'-phosphate deaminase (EC 3.5.4.26, 5.4.99.28), encoded by G8C0V0_TETPH.
- D-ribulose 5-phosphate + 3.9683e-05 prot_G8C282 -> 2-hydroxy-3-oxobutyl phosphate + formate + H+ in the cytoplasm. 3,4-dihydroxy-2-butanone-4-phosphate synthase (No1), encoded by G8C282_TETPH.
- 2-hydroxy-3-oxobutyl phosphate + 5-amino-6-(D-ribitylamino)uracil + 0.003655 prot_G8BMI6 -> 6,7-dimethyl-8-(1-D-ribityl)lumazine + 2 H2O + phosphate in the cytoplasm. riboflavin synthase (No1), encoded by G8BMI6_TETPH.
- 2 6,7-dimethyl-8-(1-D-ribityl)lumazine -> 5-amino-6-(D-ribitylamino)uracil + riboflavin in the cytoplasm. riboflavin synthase (EC 2.5.1.9), encoded by G8BRC7_TETPH.

Genes: G8C0V0_TETPH, G8BMN3_TETPH, G8C0V8_TETPH, G8BMP3_TETPH, G8C0J8_TETPH, G8BRC7_TETPH, G8C282_TETPH, G8BMI6_TETPH

Subsystem: Riboflavin metabolism